ADP-L-glycero-beta-D-manno-heptose biosynthesis in Pigmentiphaga humi

Class: Nucleotide-sugar biosynthesis. Proteins placed by automatic annotation (unreviewed entries).

Sub-pathway: ADP-L-glycero-beta-D-manno-heptose from D-glycero-beta-D-manno-heptose 7-phosphate
Step 4 of 4: ADP-glyceromanno-heptose 6-epimerase (EC 5.1.3.20). Genes: hldD (PIGHUM_01062, A0A3P4AY78)
  ADP-D-glycero-beta-D-manno-heptose = ADP-L-glycero-beta-D-manno-heptose [RHEA:17577]
